L-phenylalanine biosynthesis in Oryzomonas japonica

Class: Amino-acid biosynthesis. Proteins placed by automatic annotation (unreviewed entries).

Sub-pathway: phenylpyruvate from prephenate
Step 1 of 1: prephenate dehydratase (EC 4.2.1.51); chorismate mutase (EC 5.4.99.5). Genes: pheA (F6V25_03890, A0A7J4ZTP2)
  prephenate + H(+) = 3-phenylpyruvate + CO2 + H2O [RHEA:21648]
  chorismate = prephenate [RHEA:13897]
